Organism: Candidatus Arsenophonus lipoptenae. Proteins placed by automatic annotation (unreviewed entries).

Sub-pathway: L-seryl-tRNA(Sec) from L-serine and tRNA(Sec)
Step 1 of 1: serine--tRNA ligase (EC 6.1.1.11). Genes: serS (AUT07_00656, A0A109QEA3)
  tRNA(Sec) + L-serine + ATP = L-seryl-tRNA(Sec) + AMP + diphosphate + H(+) [RHEA:42580]
  tRNA(Ser) + L-serine + ATP = L-seryl-tRNA(Ser) + AMP + diphosphate + H(+) [RHEA:12292]

Pathway: selenocysteinyl-tRNA(Sec) biosynthesis (aminoacyl-trna biosynthesis) in Candidatus Arsenophonus lipoptenae.
